AGORA2 Anaerotruncus colihominis ERR1022453: Glycerophospholipid metabolism (part 2 of 2)
Organism: Anaerotruncus colihominis ERR1022453
159 reactions and 21 genes.

reaction | equation | compartment | EC | gene rule | PMID
PGPPAI17: anteisoheptadecanoyl-Phosphatidylglycerophosphate phosphohydrolase | H2O + Phosphatidylglycerophosphate (14-methyl-hexadecanoyl, anteiso-C17) -> Phosphatidylglycerol (14-methyl-hexadecanoyl, anteiso-C17) + phosphate | cytosol | 3.1.3.27 | ERR1022453.contigs.RAST.CDS.1601 | -
PSSAAI17: anteisoheptadecanoyl-CDPdiacylglycerol-serine O-phosphatidyltransferase | CDP-1,2-dianteisoheptadecanoylglycerol (14-methyl-hexadecanoyl, anteiso-C17) + L-serine -> CMP + H+ + Phosphatidylserine (14-methyl-hexadecanoyl, anteiso-C17) | cytosol | 2.7.8.8 | - | -
PSDAI17: anteisoheptadecanoyl-phosphatidylserine decarboxylase | H+ + Phosphatidylserine (14-methyl-hexadecanoyl, anteiso-C17) -> CO2 + Phosphatidylethanolamine (14-methyl-hexadecanoyl, anteiso-C17) | cytosol | 4.1.1.65 | - | -
G3PATI14: isotetradecanoyl-glycerol-3-phosphate O-acyltransferase | Glycerol 3-phosphate + H+ + fa1coa,Iso-C14:0 CoA Isotetradecanoyl-CoA -> 1-isotetradecanoyl-sn-glycerol 3-phosphate (12-methyl-tridecanoyl, iso-C14) + CoA | cytosol | 2.3.1.15 | (ERR1022453.contigs.RAST.CDS.169 or ERR1022453.contigs.RAST.CDS.1334) and ERR1022453.contigs.RAST.CDS.712 | -
ACOAAGPATI14: isotetradecanoyl-1-acylglycerol-3-phosphate O-acyltransferase | 1-isotetradecanoyl-sn-glycerol 3-phosphate (12-methyl-tridecanoyl, iso-C14) + fa1coa,Iso-C14:0 CoA Isotetradecanoyl-CoA -> CoA + H+ + 1,2-diisotetradecanoyl-sn-glycerol 3-phosphate (12-methyl-tridecanoyl, iso-C14) | cytosol | 2.3.1.51 | ERR1022453.contigs.RAST.CDS.2090 | -
DASYNI14: isotetradecanoyl-phosphatidate cytidylyltransferase | CTP + H+ + 1,2-diisotetradecanoyl-sn-glycerol 3-phosphate (12-methyl-tridecanoyl, iso-C14) -> CDP-1,2-diisotetradecanoylglycerol (12-methyl-tridecanoyl, iso-C14) + Diphosphate | cytosol | 2.7.7.41 | ERR1022453.contigs.RAST.CDS.2011 | -
PGSAI14: isotetradecanoyl-CDPdiacylglycerolsn-glycerol-3-phosphate 3-phosphatidyltransferase | CDP-1,2-diisotetradecanoylglycerol (12-methyl-tridecanoyl, iso-C14) + Glycerol 3-phosphate -> CMP + H+ + Phosphatidylglycerophosphate (12-methyltridecanoyl, iso-C14) | cytosol | 2.7.8.5 | ERR1022453.contigs.RAST.CDS.176 or ERR1022453.contigs.RAST.CDS.3196 | -
PGPPI14: isotetradecanoyl-Phosphatidylglycerophosphate phosphohydrolase | H2O + Phosphatidylglycerophosphate (12-methyltridecanoyl, iso-C14) -> Phosphatidylglycerol (12-methyltridecanoyl, iso-C14) + phosphate | cytosol | 3.1.3.27 | ERR1022453.contigs.RAST.CDS.1601 | -
G3PATI15: isopentadecanoyl-glycerol-3-phosphate O-acyltransferase | Glycerol 3-phosphate + H+ + fa3coa,Iso-C15:0 CoA Isopentadecanoyl-CoA -> 1-isopentadecanoyl-sn-glycerol 3-phosphate (13-methyl-tetradecanoyl, iso-C15) + CoA | cytosol | 2.3.1.15 | ERR1022453.contigs.RAST.CDS.712 and (ERR1022453.contigs.RAST.CDS.169 or ERR1022453.contigs.RAST.CDS.1334) | -
ACOAAGPATI15: isopentadecanoyl-1-acylglycerol-3-phosphate O-acyltransferase | 1-isopentadecanoyl-sn-glycerol 3-phosphate (13-methyl-tetradecanoyl, iso-C15) + fa3coa,Iso-C15:0 CoA Isopentadecanoyl-CoA -> CoA + H+ + 1,2-diisopentadecanoyl-sn-glycerol 3-phosphate (13-methyl-tetradecanoyl, iso-C15) | cytosol | 2.3.1.51 | ERR1022453.contigs.RAST.CDS.2090 | -
DASYNI15: isopentadecanoyl-phosphatidate cytidylyltransferase | CTP + H+ + 1,2-diisopentadecanoyl-sn-glycerol 3-phosphate (13-methyl-tetradecanoyl, iso-C15) -> CDP-1,2-diisopentadecanoylglycerol (13-methyl-tetradecanoyl, iso-C15) + Diphosphate | cytosol | 2.7.7.41 | ERR1022453.contigs.RAST.CDS.2011 | -
PGSAI15: isopentadecanoyl-CDPdiacylglycerolsn-glycerol-3-phosphate 3-phosphatidyltransferase | CDP-1,2-diisopentadecanoylglycerol (13-methyl-tetradecanoyl, iso-C15) + Glycerol 3-phosphate -> CMP + H+ + Phosphatidylglycerophosphate (13-methyltetradecanoyl, iso-C15) | cytosol | 2.7.8.5 | ERR1022453.contigs.RAST.CDS.176 or ERR1022453.contigs.RAST.CDS.3196 | -
PGPPI15: isopentadecanoyl-Phosphatidylglycerophosphate phosphohydrolase | H2O + Phosphatidylglycerophosphate (13-methyltetradecanoyl, iso-C15) -> Phosphatidylglycerol (13-methyltetradecanoyl, iso-C15) + phosphate | cytosol | 3.1.3.27 | ERR1022453.contigs.RAST.CDS.1601 | -
G3PATI16: isohexadecanoyl-glycerol-3-phosphate O-acyltransferase | Glycerol 3-phosphate + H+ + fa6coa,Iso-C16:0 CoA Isohexadecanoyl-CoA -> 1-isohexadecanoyl-sn-glycerol 3-phosphate (14-methyl-pentadecanoyl, iso-C16) + CoA | cytosol | 2.3.1.15 | ERR1022453.contigs.RAST.CDS.712 and (ERR1022453.contigs.RAST.CDS.1334 or ERR1022453.contigs.RAST.CDS.169) | -
ACOAAGPATI16: isohexadecanoyl-1-acylglycerol-3-phosphate O-acyltransferase | 1-isohexadecanoyl-sn-glycerol 3-phosphate (14-methyl-pentadecanoyl, iso-C16) + fa6coa,Iso-C16:0 CoA Isohexadecanoyl-CoA -> CoA + H+ + 1,2-diisohexadecanoyl-sn-glycerol 3-phosphate (14-methyl-pentadecanoyl, iso-C16) | cytosol | 2.3.1.51 | ERR1022453.contigs.RAST.CDS.2090 | -
DASYNI16: isohexadecanoyl-phosphatidate cytidylyltransferase | CTP + H+ + 1,2-diisohexadecanoyl-sn-glycerol 3-phosphate (14-methyl-pentadecanoyl, iso-C16) -> CDP-1,2-diisohexadecanoylglycerol (14-methyl-pentadecanoyl, iso-C16) + Diphosphate | cytosol | 2.7.7.41 | ERR1022453.contigs.RAST.CDS.2011 | -
PGSAI16: isohexadecanoyl-CDPdiacylglycerolsn-glycerol-3-phosphate 3-phosphatidyltransferase | CDP-1,2-diisohexadecanoylglycerol (14-methyl-pentadecanoyl, iso-C16) + Glycerol 3-phosphate -> CMP + H+ + Phosphatidylglycerophosphate (14-methylpentadecanoyl, iso-C16) | cytosol | 2.7.8.5 | ERR1022453.contigs.RAST.CDS.176 or ERR1022453.contigs.RAST.CDS.3196 | -
PGPPI16: isohexadecanoyl-Phosphatidylglycerophosphate phosphohydrolase | H2O + Phosphatidylglycerophosphate (14-methylpentadecanoyl, iso-C16) -> Phosphatidylglycerol (14-methylpentadecanoyl, iso-C16) + phosphate | cytosol | 3.1.3.27 | ERR1022453.contigs.RAST.CDS.1601 | -
G3PATI17: isoheptadecanoyl-glycerol-3-phosphate O-acyltransferase | Glycerol 3-phosphate + fa11coa, Iso-C17:0 CoA Isoheptadecanoyl-CoA -> 1-isoheptadecanoyl-sn-glycerol 3-phosphate (15-methyl-hexadecanoyl, iso-C17) + CoA | cytosol | 2.3.1.15 | (ERR1022453.contigs.RAST.CDS.1334 or ERR1022453.contigs.RAST.CDS.169) and ERR1022453.contigs.RAST.CDS.712 | -
ACOAAGPATI17: isoheptadecanoyl-1-acylglycerol-3-phosphate O-acyltransferase | 1-isoheptadecanoyl-sn-glycerol 3-phosphate (15-methyl-hexadecanoyl, iso-C17) + fa11coa, Iso-C17:0 CoA Isoheptadecanoyl-CoA -> CoA + 1,2-diisoheptadecanoyl-sn-glycerol 3-phosphate (15-methyl-hexadecanoyl, iso-C17) | cytosol | 2.3.1.51 | ERR1022453.contigs.RAST.CDS.2090 | -
DASYNI17: isoheptadecanoyl-phosphatidate cytidylyltransferase | CTP + H+ + 1,2-diisoheptadecanoyl-sn-glycerol 3-phosphate (15-methyl-hexadecanoyl, iso-C17) -> CDP-1,2-diisoheptadecanoylglycerol (15-methyl-hexadecanoyl, iso-C17) + Diphosphate | cytosol | 2.7.7.41 | ERR1022453.contigs.RAST.CDS.2011 | -
PGSAI17: isoheptadecanoyl-CDPdiacylglycerolsn-glycerol-3-phosphate 3-phosphatidyltransferase | CDP-1,2-diisoheptadecanoylglycerol (15-methyl-hexadecanoyl, iso-C17) + Glycerol 3-phosphate -> CMP + H+ + Phosphatidylglycerophosphate (15-methyl-hexadecanoyl, iso-C17) | cytosol | 2.7.8.5 | ERR1022453.contigs.RAST.CDS.176 or ERR1022453.contigs.RAST.CDS.3196 | -
PGPPI17: isoheptadecanoyl-Phosphatidylglycerophosphate phosphohydrolase | H2O + Phosphatidylglycerophosphate (15-methyl-hexadecanoyl, iso-C17) -> Phosphatidylglycerol (15-methyl-hexadecanoyl, iso-C17) + phosphate | cytosol | 3.1.3.27 | ERR1022453.contigs.RAST.CDS.1601 | -
PSSAI17: isoheptadecanoyl-CDPdiacylglycerol-serine O-phosphatidyltransferase | CDP-1,2-diisoheptadecanoylglycerol (15-methyl-hexadecanoyl, iso-C17) + L-serine -> CMP + H+ + Phosphatidylserine (15-methyl-hexadecanoyl, iso-C17) | cytosol | 2.7.8.8 | - | -
PSDI17: isoheptadecanoyl-phosphatidylserine decarboxylase | H+ + Phosphatidylserine (15-methyl-hexadecanoyl, iso-C17) -> CO2 + Phosphatidylethanolamine (15-methyl-hexadecanoyl, iso-C17) | cytosol | 4.1.1.65 | - | -
G3PCT: glycerol-3-phosphate cytidylyltransferase | CTP + Glycerol 3-phosphate + H+ -> CDPglycerol + Diphosphate | cytosol | 2.7.7.39 | - | -
G3PD2: glycerol-3-phosphate dehydrogenase (NADP) | Glycerol 3-phosphate + NADP+ -> Dihydroxyacetone phosphate + H+ + NADPH | cytosol | 1.1.1.94 | ERR1022453.contigs.RAST.CDS.1335 | -
DAGK120: diacylglycerol kinase (n-C12:0) | 1,2-Diacyl-sn-glycerol (didodecanoyl, n-C12:0) + ATP -> ADP + H+ + 1,2-didodecanoyl-sn-glycerol 3-phosphate | cytosol | 2.7.1.107 | ERR1022453.contigs.RAST.CDS.3768 | -
DAGK140: diacylglycerol kinase (n-C14:0) | 1,2-Diacyl-sn-glycerol (ditetradecanoyl, n-C14:0) + ATP -> ADP + H+ + 1,2-ditetradecanoyl-sn-glycerol 3-phosphate | cytosol | 2.7.1.107 | ERR1022453.contigs.RAST.CDS.3768 | -
DAGK141: diacylglycerol kinase (n-C14:1) | 1,2-Diacyl-sn-glycerol (ditetradec-7-enoyl, n-C14:1) + ATP -> ADP + H+ + 1,2-ditetradec-7-enoyl-sn-glycerol 3-phosphate | cytosol | 2.7.1.107 | ERR1022453.contigs.RAST.CDS.3768 | -
DAGK160: diacylglycerol kinase (n-C16:0) | 1,2-Diacyl-sn-glycerol (dihexadecanoyl, n-C16:0) + ATP -> ADP + H+ + 1,2-dihexadecanoyl-sn-glycerol 3-phosphate | cytosol | 2.7.1.107 | ERR1022453.contigs.RAST.CDS.3768 | -
DAGK161: diacylglycerol kinase (n-C16:1) | 1,2-Diacyl-sn-glycerol (dihexadec-9-enoyl, n-C16:1) + ATP -> ADP + H+ + 1,2-dihexadec-9-enoyl-sn-glycerol 3-phosphate | cytosol | 2.7.1.107 | ERR1022453.contigs.RAST.CDS.3768 | -
DAGK180: diacylglycerol kinase (n-C18:0) | 1,2-Diacyl-sn-glycerol (dioctadecanoyl, n-C18:0) + ATP -> ADP + H+ + 1,2-dioctadecanoyl-sn-glycerol 3-phosphate | cytosol | 2.7.1.107 | ERR1022453.contigs.RAST.CDS.3768 | -
DAGK181: diacylglycerol kinase (n-C18:1) | 1,2-Diacyl-sn-glycerol (dioctadec-11-enoyl, n-C18:1) + ATP -> ADP + H+ + 1,2-dioctadec-11-enoyl-sn-glycerol 3-phosphate | cytosol | 2.7.1.107 | ERR1022453.contigs.RAST.CDS.3768 | -
GPDDA1: Glycerophosphodiester Phosphodiesterase (Glycerophosphocholine) | sn-Glycero-3-phosphocholine + H2O -> Choline + Glycerol 3-phosphate + H+ | cytosol | 3.1.4.2, 3.1.4.46 | ERR1022453.contigs.RAST.CDS.2842 | -
IAHDGK: anteisoheptadecanoyl-Diacylglycerol kinase | 1,2-Dianteisoheptadecanoyl-sn-glycerol + ATP -> ADP + H+ + 1,2-dianteisoheptadecanoyl-sn-glycerol 3-phosphate (14-methyl-hexadecanoyl, anteiso-C17) | cytosol | 2.7.1.107 | ERR1022453.contigs.RAST.CDS.3768 | -
IAPDGK: anteisopentadecanoyl-Diacylglycerol kinase | 1,2-Dianteisopentadecanoyl-sn-glycerol + ATP -> ADP + H+ + 1,2-dianteisopentadecanoyl-sn-glycerol 3-phosphate (12-methyl-tetradecanoyl, anteiso-C15) | cytosol | 2.7.1.107 | ERR1022453.contigs.RAST.CDS.3768 | -
IHDGK: isoheptadecanoyl-Diacylglycerol kinase | 1,2-Diisoheptadecanoyl-sn-glycerol + ATP -> ADP + H+ + 1,2-diisoheptadecanoyl-sn-glycerol 3-phosphate (15-methyl-hexadecanoyl, iso-C17) | cytosol | 2.7.1.107 | ERR1022453.contigs.RAST.CDS.3768 | -
IHXDGK: isohexadecanoyl-Diacylglycerol kinase | 1,2-Diisohexadecanoyl-sn-glycerol + ATP -> ADP + H+ + 1,2-diisohexadecanoyl-sn-glycerol 3-phosphate (14-methyl-pentadecanoyl, iso-C16) | cytosol | 2.7.1.107 | ERR1022453.contigs.RAST.CDS.3768 | -
IPDGK: isopentadecanoyl-Diacylglycerol kinase | 1,2-Diisopentadecanoyl-sn-glycerol + ATP -> ADP + H+ + 1,2-diisopentadecanoyl-sn-glycerol 3-phosphate (13-methyl-tetradecanoyl, iso-C15) | cytosol | 2.7.1.107 | ERR1022453.contigs.RAST.CDS.3768 | -
ITDGK: isotetradecanoyl-Diacylglycerol kinase | 1,2-Diisotetradecanoyl-sn-glycerol + ATP -> ADP + H+ + 1,2-diisotetradecanoyl-sn-glycerol 3-phosphate (12-methyl-tridecanoyl, iso-C14) | cytosol | 2.7.1.107 | ERR1022453.contigs.RAST.CDS.3768 | -
LPLIPAL1E120: Lysophospholipase L1 (2-acylglycerophosphoethanolamine, n-C12:0) | 1-Acyl-sn-glycero-3-phosphoethanolamine (n-C12:0) + H2O -> laurate + sn-Glycero-3-phosphoethanolamine + H+ | cytosol | 3.1.1.5 | ERR1022453.contigs.RAST.CDS.3173 | -
GPDDA2: Glycerophosphodiester phosphodiesterase (Glycerophosphoethanolamine) | sn-Glycero-3-phosphoethanolamine + H2O -> Ethanolamine + Glycerol 3-phosphate + H+ | cytosol | 3.1.4.46 | ERR1022453.contigs.RAST.CDS.2842 | -
LPLIPAL1E140: Lysophospholipase L1 (2-acylglycerophosphoethanolamine, n-C14:0) | 1-Acyl-sn-glycero-3-phosphoethanolamine (n-C14:0) + H2O -> sn-Glycero-3-phosphoethanolamine + H+ + tetradecanoate (n-C14:0) | cytosol | 3.1.1.5 | ERR1022453.contigs.RAST.CDS.3173 | -
LPLIPAL1E141: Lysophospholipase L1 (2-acylglycerophosphoethanolamine, n-C14:1) | 1-Acyl-sn-glycero-3-phosphoethanolamine (n-C14:1) + H2O -> sn-Glycero-3-phosphoethanolamine + H+ + tetradecenoate (n-C14:1) | cytosol | 3.1.1.5 | ERR1022453.contigs.RAST.CDS.3173 | -
LPLIPAL1E160: Lysophospholipase L1 (2-acylglycerophosphoethanolamine, n-C16:0) | 1-Acyl-sn-glycero-3-phosphoethanolamine (n-C16:0) + H2O -> sn-Glycero-3-phosphoethanolamine + H+ + Hexadecanoate (n-C16:0) | cytosol | 3.1.1.5 | ERR1022453.contigs.RAST.CDS.3173 | -
LPLIPAL1E161: Lysophospholipase L1 (2-acylglycerophosphoethanolamine, n-C16:1) | 1-Acyl-sn-glycero-3-phosphoethanolamine (n-C16:1) + H2O -> sn-Glycero-3-phosphoethanolamine + H+ + Hexadecenoate (n-C16:1) | cytosol | 3.1.1.5 | ERR1022453.contigs.RAST.CDS.3173 | -
LPLIPAL1E180: Lysophospholipase L1 (2-acylglycerophosphoethanolamine, n-C18:0) | 1-Acyl-sn-glycero-3-phosphoethanolamine (n-C18:0) + H2O -> sn-Glycero-3-phosphoethanolamine + H+ + octadecanoate (n-C18:0) | cytosol | 3.1.1.5 | ERR1022453.contigs.RAST.CDS.3173 | -
LPLIPAL1E181: Lysophospholipase L1 (2-acylglycerophosphoethanolamine, n-C18:1) | 1-Acyl-sn-glycero-3-phosphoethanolamine (n-C18:1) + H2O -> sn-Glycero-3-phosphoethanolamine + H+ + octadecenoate (n-C18:1) | cytosol | 3.1.1.5 | ERR1022453.contigs.RAST.CDS.3173 | -
LPLIPAL1G120: Lysophospholipase L1 (2-acylglycerophosphoglycerol, n-C12:0) | 1-Acyl-sn-glycero-3-phosphoglycerol (n-C12:0) + H2O -> laurate + Glycerophosphoglycerol + H+ | cytosol | 3.1.1.5 | ERR1022453.contigs.RAST.CDS.3173 | -
GPDDA4: Glycerophosphodiester phosphodiesterase (Glycerophosphoglycerol) | Glycerophosphoglycerol + H2O -> Glycerol 3-phosphate + Glycerol + H+ | cytosol | 3.1.4.46 | ERR1022453.contigs.RAST.CDS.2842 | -
LPLIPAL1G140: Lysophospholipase L1 (2-acylglycerophosphoglycerol, n-C14:0) | 1-Acyl-sn-glycero-3-phosphoglycerol (n-C14:0) + H2O -> Glycerophosphoglycerol + H+ + tetradecanoate (n-C14:0) | cytosol | 3.1.1.5 | ERR1022453.contigs.RAST.CDS.3173 | -
LPLIPAL1G141: Lysophospholipase L1 (2-acylglycerophosphoglycerol, n-C14:1) | 1-Acyl-sn-glycero-3-phosphoglycerol (n-C14:1) + H2O -> Glycerophosphoglycerol + H+ + tetradecenoate (n-C14:1) | cytosol | 3.1.1.5 | ERR1022453.contigs.RAST.CDS.3173 | -
LPLIPAL1G160: Lysophospholipase L1 (2-acylglycerophosphoglycerol, n-C16:0) | 1-Acyl-sn-glycero-3-phosphoglycerol (n-C16:0) + H2O -> Glycerophosphoglycerol + H+ + Hexadecanoate (n-C16:0) | cytosol | 3.1.1.5 | ERR1022453.contigs.RAST.CDS.3173 | -
LPLIPAL1G161: Lysophospholipase L1 (2-acylglycerophosphoglycerol, n-C16:1) | 1-Acyl-sn-glycero-3-phosphoglycerol (n-C16:1) + H2O -> Glycerophosphoglycerol + H+ + Hexadecenoate (n-C16:1) | cytosol | 3.1.1.5 | ERR1022453.contigs.RAST.CDS.3173 | -
LPLIPAL1G180: Lysophospholipase L1 (2-acylglycerophosphoglycerol, n-C18:0) | 1-Acyl-sn-glycero-3-phosphoglycerol (n-C18:0) + H2O -> Glycerophosphoglycerol + H+ + octadecanoate (n-C18:0) | cytosol | 3.1.1.5 | ERR1022453.contigs.RAST.CDS.3173 | -
LPLIPAL1G181: Lysophospholipase L1 (2-acylglycerophosphoglycerol, n-C18:1) | 1-Acyl-sn-glycero-3-phosphoglycerol (n-C18:1) + H2O -> Glycerophosphoglycerol + H+ + octadecenoate (n-C18:1) | cytosol | 3.1.1.5 | ERR1022453.contigs.RAST.CDS.3173 | -
LPLIPAL2A120: Lysophospholipase L2 (2-acylglycerophosphotidate, n-C12:0) | 2-dodecanoyl-sn-glycerol 3-phosphate + H2O -> laurate + Glycerol 3-phosphate + 2 H+ | cytosol | 3.1.1.5 | ERR1022453.contigs.RAST.CDS.3173 | -
LPLIPAL2A140: Lysophospholipase L2 (2-acylglycerophosphotidate, n-C14:0) | 2-tetradecanoyl-sn-glycerol 3-phosphate + H2O -> Glycerol 3-phosphate + 2 H+ + tetradecanoate (n-C14:0) | cytosol | 3.1.1.5 | ERR1022453.contigs.RAST.CDS.3173 | -
LPLIPAL2A141: Lysophospholipase L2 (2-acylglycerophosphotidate, n-C14:1) | 2-tetradec-7-enoyl-sn-glycerol 3-phosphate + H2O -> Glycerol 3-phosphate + 2 H+ + tetradecenoate (n-C14:1) | cytosol | 3.1.1.5 | ERR1022453.contigs.RAST.CDS.3173 | -
LPLIPAL2A160: Lysophospholipase L2 (2-acylglycerophosphotidate, n-C16:0) | 2-hexadecanoyl-sn-glycerol 3-phosphate + H2O -> Glycerol 3-phosphate + 2 H+ + Hexadecanoate (n-C16:0) | cytosol | 3.1.1.5 | ERR1022453.contigs.RAST.CDS.3173 | -
LPLIPAL2A161: Lysophospholipase L2 (2-acylglycerophosphotidate, n-C16:1) | 2-hexadec-9-enoyl-sn-glycerol 3-phosphate + H2O -> Glycerol 3-phosphate + 2 H+ + Hexadecenoate (n-C16:1) | cytosol | 3.1.1.5 | ERR1022453.contigs.RAST.CDS.3173 | -
LPLIPAL2A180: Lysophospholipase L2 (2-acylglycerophosphotidate, n-C18:0) | 2-octadecanoyl-sn-glycerol 3-phosphate + H2O -> Glycerol 3-phosphate + 2 H+ + octadecanoate (n-C18:0) | cytosol | 3.1.1.5 | ERR1022453.contigs.RAST.CDS.3173 | -
LPLIPAL2A181: Lysophospholipase L2 (2-acylglycerophosphotidate, n-C18:1) | 2-octadec-11-enoyl-sn-glycerol 3-phosphate + H2O -> Glycerol 3-phosphate + 2 H+ + octadecenoate (n-C18:1) | cytosol | 3.1.1.5 | ERR1022453.contigs.RAST.CDS.3173 | -
LPLIPAL2E120: Lysophospholipase L2 (2-acylglycerophosphoethanolamine, n-C12:0) | 2-Acyl-sn-glycero-3-phosphoethanolamine (n-C12:0) + H2O -> laurate + sn-Glycero-3-phosphoethanolamine + H+ | cytosol | 3.1.1.5 | ERR1022453.contigs.RAST.CDS.3173 | -
LPLIPAL2E140: Lysophospholipase L2 (2-acylglycerophosphoethanolamine, n-C14:0) | 2-Acyl-sn-glycero-3-phosphoethanolamine (n-C14:0) + H2O -> sn-Glycero-3-phosphoethanolamine + H+ + tetradecanoate (n-C14:0) | cytosol | 3.1.1.5 | ERR1022453.contigs.RAST.CDS.3173 | -
LPLIPAL2E141: Lysophospholipase L2 (2-acylglycerophosphoethanolamine, n-C14:1) | 2-Acyl-sn-glycero-3-phosphoethanolamine (n-C14:1) + H2O -> sn-Glycero-3-phosphoethanolamine + H+ + tetradecenoate (n-C14:1) | cytosol | 3.1.1.5 | ERR1022453.contigs.RAST.CDS.3173 | -
LPLIPAL2E160: Lysophospholipase L2 (2-acylglycerophosphoethanolamine, n-C16:0) | 2-Acyl-sn-glycero-3-phosphoethanolamine (n-C16:0) + H2O -> sn-Glycero-3-phosphoethanolamine + H+ + Hexadecanoate (n-C16:0) | cytosol | 3.1.1.5 | ERR1022453.contigs.RAST.CDS.3173 | -
LPLIPAL2E161: Lysophospholipase L2 (2-acylglycerophosphoethanolamine, n-C16:1) | 2-Acyl-sn-glycero-3-phosphoethanolamine (n-C16:1) + H2O -> sn-Glycero-3-phosphoethanolamine + H+ + Hexadecenoate (n-C16:1) | cytosol | 3.1.1.5 | ERR1022453.contigs.RAST.CDS.3173 | -
LPLIPAL2E180: Lysophospholipase L2 (2-acylglycerophosphoethanolamine, n-C18:0) | 2-Acyl-sn-glycero-3-phosphoethanolamine (n-C18:0) + H2O -> sn-Glycero-3-phosphoethanolamine + H+ + octadecanoate (n-C18:0) | cytosol | 3.1.1.5 | ERR1022453.contigs.RAST.CDS.3173 | -
LPLIPAL2E181: Lysophospholipase L2 (2-acylglycerophosphoethanolamine, n-C18:1) | 2-Acyl-sn-glycero-3-phosphoethanolamine (n-C18:1) + H2O -> sn-Glycero-3-phosphoethanolamine + H+ + octadecenoate (n-C18:1) | cytosol | 3.1.1.5 | ERR1022453.contigs.RAST.CDS.3173 | -
LPLIPAL2G120: Lysophospholipase L2 (2-acylglycerophosphoglycerol, n-C12:0) | 2-Acyl-sn-glycero-3-phosphoglycerol (n-C12:0) + H2O -> laurate + Glycerophosphoglycerol + H+ | cytosol | 3.1.1.5 | ERR1022453.contigs.RAST.CDS.3173 | -
LPLIPAL2G140: Lysophospholipase L2 (2-acylglycerophosphoglycerol, n-C14:0) | 2-Acyl-sn-glycero-3-phosphoglycerol (n-C14:0) + H2O -> Glycerophosphoglycerol + H+ + tetradecanoate (n-C14:0) | cytosol | 3.1.1.5 | ERR1022453.contigs.RAST.CDS.3173 | -
LPLIPAL2G141: Lysophospholipase L2 (2-acylglycerophosphoglycerol, n-C14:1) | 2-Acyl-sn-glycero-3-phosphoglycerol (n-C14:1) + H2O -> Glycerophosphoglycerol + H+ + tetradecenoate (n-C14:1) | cytosol | 3.1.1.5 | ERR1022453.contigs.RAST.CDS.3173 | -
LPLIPAL2G160: Lysophospholipase L2 (2-acylglycerophosphoglycerol, n-C16:0) | 2-Acyl-sn-glycero-3-phosphoglycerol (n-C16:0) + H2O -> Glycerophosphoglycerol + H+ + Hexadecanoate (n-C16:0) | cytosol | 3.1.1.5 | ERR1022453.contigs.RAST.CDS.3173 | -
LPLIPAL2G161: Lysophospholipase L2 (2-acylglycerophosphoglycerol, n-C16:1) | 2-Acyl-sn-glycero-3-phosphoglycerol (n-C16:1) + H2O -> Glycerophosphoglycerol + H+ + Hexadecenoate (n-C16:1) | cytosol | 3.1.1.5 | ERR1022453.contigs.RAST.CDS.3173 | -
LPLIPAL2G180: Lysophospholipase L2 (2-acylglycerophosphoglycerol, n-C18:0) | 2-Acyl-sn-glycero-3-phosphoglycerol (n-C18:0) + H2O -> Glycerophosphoglycerol + H+ + octadecanoate (n-C18:0) | cytosol | 3.1.1.5 | ERR1022453.contigs.RAST.CDS.3173 | -
LPLIPAL2G181: Lysophospholipase L2 (2-acylglycerophosphoglycerol, n-C18:1) | 2-Acyl-sn-glycero-3-phosphoglycerol (n-C18:1) + H2O -> Glycerophosphoglycerol + H+ + octadecenoate (n-C18:1) | cytosol | 3.1.1.5 | ERR1022453.contigs.RAST.CDS.3173 | -